Pathway: Glycerolipid metabolism - Oceanimonas pelagia
KEGG pathway ope00561
Organism: Oceanimonas pelagia (Prokaryotes > Bacteria > other Gammaproteobacteria > Oceanimonas)
Projected from a reference pathway through KEGG orthologs, so not all of it need apply to this organism.
Class: Metabolism > Lipid metabolism

Reactions:
  1-Acyl-sn-glycerol 3-phosphate => Phosphatidate. Phosphatidate + CoA <=> 1-Acyl-sn-glycerol 3-phosphate + Acyl-CoA (R02241, EC 2.3.1.51). Catalysed by 1-acyl-sn-glycerol-3-phosphate acyltransferase: PU634_13585.
  Glycerol => sn-Glycerol 3-phosphate. ATP + Glycerol <=> ADP + sn-Glycerol 3-phosphate (R00847, EC 2.7.1.30). Catalysed by glycerol kinase: glpK (PU634_07985).
  Acyl phosphate + sn-Glycerol 3-phosphate => 1-Acyl-sn-glycerol 3-phosphate. Acyl phosphate + sn-Glycerol 3-phosphate <=> 1-Acyl-sn-glycerol 3-phosphate + Orthophosphate (R12241, EC 2.3.1.275). Catalysed by acyl phosphate:glycerol-3-phosphate acyltransferase: plsY (PU634_01225).
  1,2-Diacyl-sn-glycerol => Phosphatidate. ATP + 1,2-Diacyl-sn-glycerol <=> ADP + Phosphatidate (R02240, EC 2.7.1.107). Catalysed by diacylglycerol kinase (ATP): PU634_04285.
  D-Glyceraldehyde <=> D-Glycerate. D-Glyceraldehyde + NAD+ + H2O <=> D-Glycerate + NADH + H+ (R01752, EC 1.2.1.3). Catalysed by aldehyde dehydrogenase (NAD+): PU634_12310, PU634_04600.
  D-Glycerate => 2-Phospho-D-glycerate. D-Glycerate + ATP <=> 2-Phospho-D-glycerate + ADP (R08572, EC 2.7.1.165). Catalysed by glycerate 2-kinase: PU634_16445.
  Acyl-[acyl-carrier protein] => Acyl phosphate. Acyl-[acyl-carrier protein] + Orthophosphate <=> Acyl phosphate + Acyl-carrier protein (R12240, EC 2.3.1.274). Catalysed by phosphate acyltransferase: plsX (PU634_07670).

Compounds on the reference map, across all species:
UDP-glucose; Acyl-CoA; sn-Glycerol 3-phosphate; D-Glucose 1-phosphate; Glycerone phosphate; Glycerol; Fatty acid; Acyl-[acyl-carrier protein]; Glycerone; 3-Phospho-D-glycerate; D-Glycerate; Phosphatidate; Triacylglycerol; D-Glyceraldehyde; 2-Phospho-D-glycerate; 1,2-Diacyl-sn-glycerol; 1-Acyl-sn-glycerol 3-phosphate; 3-Hydroxypropanal; 1-Acylglycerol; Acyl phosphate; Propane-1,3-diol; 1,2-Diacyl-3-beta-D-galactosyl-sn-glycerol; 3-D-Glucosyl-1,2-diacylglycerol; 2-Acyl-3-O-(beta-D-galactosyl)-sn-glycerol; 1,2-Diacyl-3-[3-(alpha-D-N-acetylneuraminyl)-beta-D-galactosyl]-sn-glycerol; 3-beta-D-Galactosyl-sn-glycerol; Digalactosyl-diacylglycerol; Acyl1-monogalactosyl-diacylglycerol; Diglucosyldiacylglycerol; Glycerophosphoglycoglycerolipid; Lipoteichoic acid; 1,2-Diacyl-3-alpha-D-glucosyl-sn-glycerol; alpha-Kojibiosyldiacylglycerol; UDP-6-sulfoquinovose; Sulfoquinovosyldiacylglycerol; Glycerophosphoglycoglycerolipid; Lipoteichoic acid; 1,2-Diacyl-3-O-[beta-D-galactosyl-(1->6)-beta-D-galactosyl]-sn-glycerol

Related pathways:
  Glycolysis / Gluconeogenesis; Fatty acid degradation; Glycerophospholipid metabolism
